Organism: Beta vulgaris
Source: MapMan bin assignment (PLAZA 5.0)

Component DSP1 (1):
EL10Ac2g04300

Component DSP2 (2):
EL10Ac4g10126, EL10Ac4g10162

Component DSP3/SIEL (1):
EL10Ac5g12480

Component DSP4 (1):
EL10Ac2g02834

Nuclease component CPSF73-I (1):
EL10Ac9g22038

MapMan bin: RNA processing > RNA 3'-end processing > snRNA maturation > DSP snRNA processing complex
Identifier: 16.3.2.1
Parent bin: RNA processing > RNA 3'-end processing > snRNA maturation
Child terms with annotated genes: RNA processing > RNA 3'-end processing > snRNA maturation > DSP snRNA processing complex > component DSP1 (1); RNA processing > RNA 3'-end processing > snRNA maturation > DSP snRNA processing complex > component DSP2 (2); RNA processing > RNA 3'-end processing > snRNA maturation > DSP snRNA processing complex > component DSP3/SIEL (1); RNA processing > RNA 3'-end processing > snRNA maturation > DSP snRNA processing complex > component DSP4 (1); RNA processing > RNA 3'-end processing > snRNA maturation > DSP snRNA processing complex > nuclease component CPSF73-I (1)
